Methylglyoxal Metabolism in Lentzea guizhouensis DHS C013
Subsystem of EMBL GEMs Lentzea guizhouensis DHS C013, a genome-scale metabolic model of Lentzea guizhouensis DHS C013. It holds 4 reactions and 9 genes.
The model file names no subsystems; reactions are grouped by the subsystem or pathway that their identifiers have in BiGG, VMH, KEGG or MetaCyc, so a group may be only a fragment of its pathway.

reaction | equation | compartment | EC | gene rule | PMID
Methylglyoxal synthase | Dihydroxyacetone phosphate -> Methylglyoxal + Phosphate | cytosol | 4.2.3.3 | WP_071812786.1 (can also be spontaneous) | -
Aldose reductase (methylglyoxal) | H+ + Methylglyoxal + NADPH -> Acetol + NADP+ | cytosol | 1.1.1.- | WP_065913497.1 or WP_065915121.1 or WP_065919119.1 or WP_065921927.1 | -
Lactoylglutathione lyase | Reduced glutathione + Methylglyoxal -> (R)-S-Lactoylglutathione | cytosol | 4.4.1.5 | WP_065921353.1 | -
Hydroxyacylglutathione hydrolase | H2O + (R)-S-Lactoylglutathione -> Reduced glutathione + H+ + D-Lactate | cytosol | 3.1.2.6 | WP_065915236.1 or WP_065917307.1 or WP_065917362.1 | -